ent-kaurene biosynthesis I

Organism: Brassica rapa FPsc
Source: Brapa_FPscCyc table of 20180702 (computationally predicted pathway/genome database)

Reaction steps:
1. geranylgeranyl diphosphate => (-)-ent-copalyl diphosphate (EC 5.5.1.13; 5.5.1.13-RXN)
   enzyme: ent-copalyl diphosphate synthase, encoded by Brara.C02792, Brara.I00186
2. (-)-ent-copalyl diphosphate => diphosphate + ent-kaurene (EC 4.2.3.19; 4.2.3.19-RXN)
   enzyme: ent-kaurene synthase, encoded by Brara.G03667, Brara.H00465

Genes (4): Brara.C02792, Brara.I00186, Brara.G03667, Brara.H00465

Identifier: PWY-5032
Pathway class: Gibberellin and Gibberellin Precursor Biosynthesis
Part of: superpathway of gibberellin GA12 biosynthesis
Linked pathways: ent-kaurene -> GA12 biosynthesis
Evidence in the reference record: experimental

Summary (from the reference record of this pathway):
General information: The biosynthesis of ent-kaurene represents the first committed step in the biosynthesis of gibberellins in the terpenoid biosynthesis. As diterpenoids, gibberellins are synthesized from the geranylgeranyl diphosphate (GGPP), which is also an essential precursor in the biosynthesis of several isoprenoids necessary for plant growth and development such as carotenoids, prenyl quinines, chlorophylls and formation of geranygeranylated proteins. GGPP synthase catalyzes the condensation of IPP (originating, in plants, from the plastidic methylerythritol phosphate pathway I) with an allylic prenyl diphosphate FPP to give GGPP. Cyclization of the linear GGPP to the tetracyclic ent-kaurene occurs in two steps; first GGPP is converted to the bicyclic compound ent-copalyl diphosphate by an enzyme called copalyl diphosphate synthase (CPS) which is then converted to ent-kaurene by an ent-kaurene synthase (KS). In Arabidopsis, these enzymes have been shown to be localized in plastids. In the fungi Gibberella fujikuroi and Phaeosphaeria spp. CPS and KS activities reside in the same protein, albeit in separate catalytic sites [PMID 9268298, 10644675, 10803977]. In plants, however, both activities are carried by two separate enzymes. In Arabidopsis CPS transcripts are present in much lower quantities than those of KS transcripts, indicating that CPS may act as a bottle-neck regulator functioning as a branch point in terpenoid biosynthesis, and committing to the synthesis of ent-kaurenoids and GAs.
